Citrate cycle (TCA cycle) in unclassified Veillonella (metagenomic species pangenome msp_1799)
Subsystem of Gut microbiome atlas model msp_1799, a genome-scale metabolic model of unclassified Veillonella (metagenomic species pangenome msp_1799). It holds 5 reactions.
The model file names no subsystems; reactions are grouped by the subsystem or pathway that their identifiers have in BiGG, VMH, KEGG or MetaCyc, so a group may be only a fragment of its pathway.

- NAD + L-Malate ⇌ NADH + Oxaloacetate + H+ in the cytosol. (S)-malate:NAD+ oxidoreductase (EC 1.1.1.37), no gene assigned.
- ATP + Pyruvate + H2CO3 ⇌ ADP + Phosphate + Oxaloacetate + H+ in the cytosol. Pyruvate:carbon-dioxide ligase (ADP-forming) (EC 6.4.1.1), no gene assigned.
- L-Malate ⇌ H2O + Fumarate in the cytosol. (S)-Malate hydro-lyase (EC 4.2.1.2), no gene assigned.
- Succinate + Q ⇌ Fumarate + QH2 in the cytosol. Succinate:ubiquinone oxidoreductase (EC 1.3.5.1), no gene assigned.
- CoA + 2-Oxoglutarate + 2 Oxidizedferredoxin → CO2 + 2 H+ + Succinyl-CoA + 2 Reducedferredoxin in the cytosol. 2-oxoglutarate:ferredoxin oxidoreductase (decarboxylating) (EC 1.2.7.3), no gene assigned.